Alanine and Aspartate Metabolism in Prochlorococcus marinus str AS9601
Subsystem of EMBL GEMs Prochlorococcus marinus str AS9601, a genome-scale metabolic model of Prochlorococcus marinus str AS9601. It holds 3 reactions and 4 genes.
The model file names no subsystems; reactions are grouped by the subsystem or pathway that their identifiers have in BiGG, VMH, KEGG or MetaCyc, so a group may be only a fragment of its pathway.

reaction | equation | compartment | EC | gene rule | PMID
Alanine racemase | L-Alanine <-> D-Alanine | cytosol | 5.1.1.1 | WP_011819143.1 | -
Aspartate semialdehyde dehydrogenase  irreversible | 4-Phospho-L-aspartate + H+ + NADPH -> L-Aspartate 4-semialdehyde + NADP+ + Phosphate | cytosol | 1.2.1.11 | WP_011819264.1 | -
Aspartate transaminase | 2-Oxoglutarate + L-Aspartate <-> L-Glutamate + Oxaloacetate | cytosol | 2.6.1.1 | WP_011818177.1 or WP_011819114.1 | -